# Ribosome biogenesis in eukaryotes - Lates calcarifer (barramundi perch)
KEGG pathway lcf03008
Organism: Lates calcarifer (barramundi perch) (Eukaryotes > Animals > Fishes > other Teleostei)
Genes are placed on KEGG's reference pathway by orthology. The organism may not use every step.
Class: Genetic Information Processing > Translation

Ribosomes are the cellular factories responsible for making proteins. In eukaryotes, ribosome biogenesis involves the production and correct assembly of four rRNAs and about 80 ribosomal proteins. It requires hundreds of factors not present in the mature particle. In the absence of these proteins, ribosome biogenesis is stalled and cell growth is terminated even under optimal growth conditions. The primary pre-rRNA transcript is assembled into the 90S pre-ribosome, which contains both 40S and 60S assembly factors. Within this complex, the pre-rRNA is cleaved. pre-60S ribosomes are subjected to several sequential processing steps in the nucleoplasm involving numerous assembly intermediates before it is exported to the cytoplasm and matured into the 60S ribosomal subunit. The pre-40S ribosome is matured to the small ribosomal subunit in the cytoplasm by cleavage.

## Genes
- csnk2b (108890309): casein kinase II subunit beta [K03115]
- 108891052: casein kinase II subunit beta isoform X2 [K03115]
- 108890849: casein kinase II subunit alpha [K03097; EC 2.7.11.1]
- 108886571: casein kinase II subunit alpha isoform X1 [K03097; EC 2.7.11.1]
- csnk2a2a (108894169): casein kinase II subunit alpha' [K03097; EC 2.7.11.1]
- csnk2a2b (108902286): casein kinase II subunit alpha' [K03097; EC 2.7.11.1]
- nol6 (108878229): nucleolar protein 6 [K14544]
- rrp7a (108877571): ribosomal RNA-processing protein 7 homolog A [K14545]
- wdr43 (108896166): LOW QUALITY PROTEIN: WD repeat-containing protein 43 [K14546]
- utp4 (108902275): U3 small nucleolar RNA-associated protein 4 homolog [K14548]
- utp15 (108881166): U3 small nucleolar RNA-associated protein 15 homolog [K14549]
- heatr1 (108886123): LOW QUALITY PROTEIN: HEAT repeat-containing protein 1 [K14550]
- wdr75 (108897212): WD repeat-containing protein 75 [K14552]
- utp18 (108891031): U3 small nucleolar RNA-associated protein 18 homolog isoform X1 [K14553]
- wdr36 (108874617): LOW QUALITY PROTEIN: WD repeat-containing protein 36 [K14554]
- tbl3 (108879853): transducin beta-like protein 3 [K14555]
- wdr3 (108872822): LOW QUALITY PROTEIN: WD repeat-containing protein 3 [K14556]
- utp6 (108875892): U3 small nucleolar RNA-associated protein 6 homolog [K14557]
- pwp2h (108873066): PWP2 small subunit processome component [K14558]
- mphosph10 (108889696): U3 small nucleolar ribonucleoprotein protein MPP10 [K14559]
- imp3 (108883746): U3 small nucleolar ribonucleoprotein protein IMP3 [K14560]
- imp4 (108878155): U3 small nucleolar ribonucleoprotein protein IMP4 [K14561]
- fbl (108886109): rRNA 2'-O-methyltransferase fibrillarin [K14563; EC 2.1.1.-]
- nop56 (108899655): LOW QUALITY PROTEIN: nucleolar protein 56 [K14564]
- nop58 (108880218): LOW QUALITY PROTEIN: nucleolar protein 58 [K14565]
- snu13b (108880776): SNU13 homolog, small nuclear ribonucleoprotein b (U4/U6.U5) [K12845]
- dkc1 (108891603): H/ACA ribonucleoprotein complex subunit DKC1 isoform X1 [K11131; EC 5.4.99.-]
- nhp2 (108884078): H/ACA ribonucleoprotein complex subunit 2-like protein isoform X1 [K11129]
- gar1 (108885169): H/ACA ribonucleoprotein complex subunit 1 [K11128]
- nop10 (108890750): H/ACA ribonucleoprotein complex subunit 3 [K11130]
- fcf1 (108892492): rRNA-processing protein FCF1 homolog [K14566]
- si:dkey-251i10.3 (108897145): U3 small nucleolar RNA-associated protein 14 homolog A [K14567]
- drosha (108885078): LOW QUALITY PROTEIN: ribonuclease 3 [K03685; EC 3.1.26.3]
- emg1 (108887348): ribosomal RNA small subunit methyltransferase NEP1 [K14568; EC 2.1.1.260]
- bms1 (108876778): LOW QUALITY PROTEIN: ribosome biogenesis protein BMS1 homolog [K14569]
- nat10 (108876693): RNA cytidine acetyltransferase [K14521; EC 2.3.1.-]
- rcl1 (108879209): RNA 3'-terminal phosphate cyclase-like protein [K11108]
- pop1 (108876305): LOW QUALITY PROTEIN: ribonucleases P/MRP protein subunit POP1 [K01164; EC 3.1.26.5]
- rpp38 (108889591): ribonuclease P protein subunit p38 [K14523; EC 3.1.26.5]
- pop4 (108880512): ribonuclease P protein subunit p29 isoform X2 [K03538; EC 3.1.26.5]
- pop5 (108878259): ribonuclease P/MRP protein subunit POP5 [K03537; EC 3.1.26.5]
- 108876967: uncharacterized protein LOC108876967 [K14525; EC 3.1.26.5]
- rpp25l (108881855): ribonuclease P protein subunit p25-like protein [K14525; EC 3.1.26.5]
- 108876658: ribonuclease P protein subunit p25-like protein [K14525; EC 3.1.26.5]
- pop7 (108902167): ribonuclease P protein subunit p20 [K14527; EC 3.1.26.5]
- rpp30 (108891545): ribonuclease P protein subunit p30 [K03539; EC 3.1.26.5]
- rpp40 (108884959): ribonuclease P protein subunit p40 [K14530; EC 3.1.26.5]
- zgc:152968 (108895911): LOW QUALITY PROTEIN: RNA exonuclease 1 homolog [K14570; EC 3.1.-.-]
- rexo1 (108896577): RNA exonuclease 1 homolog isoform X1 [K14570; EC 3.1.-.-]
- rexo5 (108901169): RNA exonuclease 5 [K14570; EC 3.1.-.-]
- rexo2 (108900082): small fragment nuclease [K13288; EC 3.1.-.-]
- xrn1 (108896664): LOW QUALITY PROTEIN: 5'-3' exoribonuclease 1 [K12618; EC 3.1.13.-]
- xrn2 (108872468): 5'-3' exoribonuclease 2 [K12619; EC 3.1.13.-]
- gtpbp4 (108884784): nucleolar GTP-binding protein 1 [K06943]
- gnl2 (108899500): nucleolar GTP-binding protein 2 [K14537]
- gnl3 (108889419): guanine nucleotide-binding protein-like 3 [K14538]
- gnl3l (108885578): guanine nucleotide-binding protein-like 3-like protein [K14538]
- nvl (108894846): nuclear valosin-containing protein-like isoform X1 [K14571]
- 108899283: LOW QUALITY PROTEIN: midasin [K14572]
- 108901787: midasin [K14572]
- rbm28 (108875152): RNA-binding protein 28 isoform X1 [K14573]
- nob1 (108894223): RNA-binding protein NOB1 [K11883]
- ran (108878285): GTP-binding nuclear protein Ran [K07936]
- xpo1b (108895727): exportin-1 isoform X1 [K14290]
- xpo1a (108882517): exportin-1 [K14290]
- nmd3 (108900928): 60S ribosomal export protein NMD3 [K07562]
- nxf1a (108872558): nuclear RNA export factor 1 isoform X1 [K14284]
- nxt2 (108882777): NTF2-related export protein 2 [K14285]
- eif6 (108889738): LOW QUALITY PROTEIN: eukaryotic translation initiation factor 6 [K03264]
- sbds (108876232): ribosome maturation protein SBDS [K14574]
- efl1 (108880523): elongation factor-like GTPase 1 [K14536; EC 3.6.5.-]
- lsg1 (108881253): large subunit GTPase 1 homolog [K14539; EC 3.6.1.-]
- afg2a (108901520): ribosome biogenesis protein SPATA5 [K14575]
- ak6 (108898757): adenylate kinase isoenzyme 6 [K18532; EC 2.7.4.3]
- 108889248: adenylate kinase isoenzyme 6 [K18532; EC 2.7.4.3]
- riok1 (108884952): serine/threonine-protein kinase RIO1 isoform X1 [K07178; EC 2.7.11.1]
- riok2 (108878168): serine/threonine-protein kinase RIO2 [K07179; EC 2.7.11.1]
- 127141904: 18S ribosomal RNA [K01979]
- 127142056: 18S ribosomal RNA [K01979]
- 127142024: 18S ribosomal RNA [K01979]
- 127140081: 18S ribosomal RNA [K01979]
- 127140080: 5.8S ribosomal RNA [K01986]
- 127140076: 28S ribosomal RNA [K01982]
- 127140078: 28S ribosomal RNA [K01982]
- 127142035: 28S ribosomal RNA [K01982]
- 127141943: 28S ribosomal RNA [K01982]
- 127142527: small nucleolar RNA U3 [K14483]
- 127143278: small nucleolar RNA U3 [K14483]
- 127142536: small nucleolar RNA U3 [K14483]
- 127142538: small nucleolar RNA U3 [K14483]
- 127142537: small nucleolar RNA U3 [K14483]

## Related pathways
- Ribosome
